Organism: Picosynechococcus sp. PCC 7002, genome GCF_000019485.1 (Cyanobacteriota); 8 of 9 orthologous groups of one pathway present.

- NadB, Aspartate oxidase (COG0029; EC 1.4.3.16): SYNPCC7002_RS01485 (WP_012305935.1, 557 aa)
- NadA, Quinolinate synthase (COG0379; EC 2.5.1.72): SYNPCC7002_RS09835 (WP_012307578.1, 321 aa)
- NadC, Nicotinate-nucleotide pyrophosphorylase (COG0157; EC 2.4.2.19): SYNPCC7002_RS01810 (WP_012306000.1, 287 aa)
- PncB, Nicotinate phosphoribosyltransferase (COG1488; EC 6.3.4.21): SYNPCC7002_RS02520 (WP_012306139.1, 446 aa)
- NadD, Nicotinate mononucleotide adenylyltransferase (COG1057; EC 2.7.7.18): SYNPCC7002_RS04385 (WP_041443395.1, 189 aa)
- NadE, NAD+ synthase (COG0171; EC 6.3.1.5): SYNPCC7002_RS08940 (WP_012307395.1, 568 aa)
- PncC, Nicotinamide mononucleotide deamidase (COG1546; EC 3.5.1.42): SYNPCC7002_RS12525 (WP_012308120.1, 419 aa)
- NadR3, Ribosylnicotinamide kinase (COG3172; EC 2.7.1.22): SYNPCC7002_RS14705 (WP_012308551.1, 149 aa)
Not found in this genome: NadR (COG1056)

Pathway or system: NAD biosynthesis.
